A KEGG organism pathway
Organism: Bibersteinia trehalosi USDA-ARS-USMARC-189 (Prokaryotes > Bacteria > other Gammaproteobacteria > Bibersteinia)
Derived from the reference map by orthology, which does not show that the pathway is active here.

Reaction sequence 1 (genes listed for only part of it):
1) Tetrahydrofolate <=> 5,10-Methylenetetrahydrofolate. 5,10-Methylenetetrahydrofolate + Glycine + H2O <=> Tetrahydrofolate + L-Serine (R00945, EC 2.1.2.1). Catalysed by glycine hydroxymethyltransferase: F543_10990.
2) 5,10-Methylenetetrahydrofolate <=> 5,10-Methenyltetrahydrofolate. 5,10-Methylenetetrahydrofolate + NADP+ <=> 5,10-Methenyltetrahydrofolate + NADPH (R01220, EC 1.5.1.5). Catalysed by methylenetetrahydrofolate dehydrogenase (NADP+) / methenyltetrahydrofolate cyclohydrolase: F543_13370.
3) 5,10-Methenyltetrahydrofolate <=> 10-Formyltetrahydrofolate. 5,10-Methenyltetrahydrofolate + H2O <=> 10-Formyltetrahydrofolate + H+ (R01655, EC 3.5.4.9). Catalysed by methylenetetrahydrofolate dehydrogenase (NADP+) / methenyltetrahydrofolate cyclohydrolase: F543_13370.
4) 10-Formyltetrahydrofolate <=> Tetrahydrofolate. Reaction R00943. No gene is listed for this step.

Further reactions:
L-Methionine => S-Adenosyl-L-methionine. Orthophosphate + Diphosphate + S-Adenosyl-L-methionine <=> ATP + L-Methionine + H2O (R00177, EC 2.5.1.6). Catalysed by S-adenosylmethionine synthetase: F543_9330.
5-Methyltetrahydrofolate <=> Tetrahydrofolate. 5-Methyltetrahydrofolate + L-Homocysteine <=> Tetrahydrofolate + L-Methionine (R00946, EC 2.1.1.13). Catalysed by 5-methyltetrahydrofolate--homocysteine methyltransferase: F543_6860.
5,10-Methylenetetrahydrofolate <=> Dihydrofolate. dUMP + 5,10-Methylenetetrahydrofolate <=> Dihydrofolate + dTMP (R02101, EC 2.1.1.45). Catalysed by thymidylate synthase: F543_16220.
Dihydrofolate <=> Tetrahydrofolate. Tetrahydrofolate + NAD+ <=> Dihydrofolate + NADH + H+ (R00936, EC 1.5.1.3). Catalysed by dihydrofolate reductase: F543_10320.
Dihydrofolate <=> Tetrahydrofolate. Tetrahydrofolate + NADP+ <=> Dihydrofolate + NADPH + H+ (R00939, EC 1.5.1.3). Catalysed by dihydrofolate reductase: F543_10320.
5,10-Methylenetetrahydrofolate => 5-Methyltetrahydrofolate. 5-Methyltetrahydrofolate + NAD+ <=> 5,10-Methylenetetrahydrofolate + NADH + H+ (R07168, EC 1.5.1.54). Catalysed by methylenetetrahydrofolate reductase (NADH): F543_10430.
Folinic acid => 5,10-Methenyltetrahydrofolate. ATP + Folinic acid + H+ <=> ADP + Orthophosphate + 5,10-Methenyltetrahydrofolate (R02301, EC 6.3.3.2). Catalysed by 5-formyltetrahydrofolate cyclo-ligase: F543_18890.
5,10-Methenyltetrahydrofolate => Tetrahydrofolate. 5'-Phosphoribosylglycinamide + 5,10-Methenyltetrahydrofolate + H2O <=> 5'-Phosphoribosyl-N-formylglycinamide + Tetrahydrofolate (R04326, EC 2.1.2.2). Catalysed by phosphoribosylglycinamide formyltransferase 1: F543_12390.
10-Formyltetrahydrofolate <=> Tetrahydrofolate. 10-Formyltetrahydrofolate + 5'-Phosphoribosylglycinamide <=> Tetrahydrofolate + 5'-Phosphoribosyl-N-formylglycinamide (R04325, EC 2.1.2.2). Catalysed by phosphoribosylglycinamide formyltransferase 1: F543_12390.
10-Formyltetrahydrofolate <=> Tetrahydrofolate. 10-Formyltetrahydrofolate + 1-(5'-Phosphoribosyl)-5-amino-4-imidazolecarboxamide <=> Tetrahydrofolate + 1-(5'-Phosphoribosyl)-5-formamido-4-imidazolecarboxamide (R04560, EC 2.1.2.3). Catalysed by phosphoribosylaminoimidazolecarboxamide formyltransferase / IMP cyclohydrolase: F543_12400.
Folate => Tetrahydrofolate. Tetrahydrofolate + 2 NAD+ <=> Folate + 2 NADH + 2 H+ (R00937, EC 1.5.1.3). Catalysed by dihydrofolate reductase: F543_10320.
Folate => Tetrahydrofolate. Tetrahydrofolate + 2 NADP+ <=> Folate + 2 NADPH + 2 H+ (R00940, EC 1.5.1.3). Catalysed by dihydrofolate reductase: F543_10320.
Folate <=> Dihydrofolate. Dihydrofolate + NAD+ <=> Folate + NADH + H+ (R02235, EC 1.5.1.3). Catalysed by dihydrofolate reductase: F543_10320.
Folate <=> Dihydrofolate. Dihydrofolate + NADP+ <=> Folate + NADPH + H+ (R02236, EC 1.5.1.3). Catalysed by dihydrofolate reductase: F543_10320.

Other genes on the map:
F543_12120: Dihydrolipoyl dehydrogenase [K00382; EC 1.8.1.4]
F543_12130: Dihydrolipoyl dehydrogenase [K00382; EC 1.8.1.4]

This pathway is One carbon pool by folate - Bibersteinia trehalosi USDA-ARS-USMARC-189.
KEGG pathway btrh00670
Class: Metabolism > Metabolism of cofactors and vitamins

Modules complete in this genome:
Tetrahydrofolate biosynthesis, GTP => THF (M00126)
